Vancomycin resistance - Peteryoungia desertarenae
KEGG pathway pdes01502
Organism: Peteryoungia desertarenae (Prokaryotes > Bacteria > Alphaproteobacteria > Peteryoungia)
Genes are placed on KEGG's reference pathway by orthology. The organism may not use every step.
Only part of this genome's gene assignments is listed here.
Class: Human Diseases > Drug resistance: antimicrobial

Genes
  FE840_015575: phospho-N-acetylmuramoyl-pentapeptide-transferase [K01000; EC 2.7.8.13]
  alr (FE840_010800): alanine racemase [K01775; EC 5.1.1.1]
  FE840_015540: D-alanine--D-alanine ligase [K01921; EC 6.3.2.4]
  FE840_015580: UDP-N-acetylmuramoylalanyl-D-glutamyl-2,6-diaminopimelate--D-alanyl-D-alanine ligase [K01929; EC 6.3.2.10]
  murG (FE840_015560): undecaprenyldiphospho-muramoylpentapeptide beta-N-acetylglucosaminyltransferase [K02563; EC 2.4.1.227]
